A KEGG organism pathway
Organism: Parabacteroides absconsus (Prokaryotes > Bacteria > Bacteroidota > Parabacteroides)
The steps and any description are KEGG's general ones. This genome's genes are matched to them by orthology.
Only part of this genome's gene assignments is listed here.

Reaction sequence 1 (genes listed for only part of it):
1. Tetrahydrofolate <=> 5,10-Methylenetetrahydrofolate. 5,10-Methylenetetrahydrofolate + Glycine + H2O <=> Tetrahydrofolate + L-Serine (R00945, EC 2.1.2.1). Catalysed by glycine hydroxymethyltransferase: glyA (NEE14_003090).
2. 5,10-Methylenetetrahydrofolate <=> 5,10-Methenyltetrahydrofolate. 5,10-Methylenetetrahydrofolate + NADP+ <=> 5,10-Methenyltetrahydrofolate + NADPH (R01220, EC 1.5.1.5). Catalysed by methylenetetrahydrofolate dehydrogenase (NADP+) / methenyltetrahydrofolate cyclohydrolase: folD (NEE14_005450).
3. 5,10-Methenyltetrahydrofolate <=> 10-Formyltetrahydrofolate. 5,10-Methenyltetrahydrofolate + H2O <=> 10-Formyltetrahydrofolate + H+ (R01655, EC 3.5.4.9). Catalysed by methylenetetrahydrofolate dehydrogenase (NADP+) / methenyltetrahydrofolate cyclohydrolase: folD.
4. 10-Formyltetrahydrofolate <=> Tetrahydrofolate. Reaction R00943.

Reaction sequence 2 (genes listed for only part of it):
1. L-Methionine => S-Adenosyl-L-methionine. Orthophosphate + Diphosphate + S-Adenosyl-L-methionine <=> ATP + L-Methionine + H2O (R00177, EC 2.5.1.6). Catalysed by S-adenosylmethionine synthetase: metK (NEE14_009570).
2. S-Adenosyl-L-methionine => S-Adenosyl-L-homocysteine. S-Adenosyl-L-methionine + DNA cytosine <=> S-Adenosyl-L-homocysteine + 5-Methylcytosine in DNA (R04858, EC 2.1.1.37). Catalysed by DNA (cytosine-5)-methyltransferase 1: dcm (NEE14_007280), dcm (NEE14_015105).
3. S-Adenosyl-L-homocysteine => L-Homocysteine. S-Adenosyl-L-homocysteine + H2O <=> Adenosine + L-Homocysteine (R00192, EC 3.13.2.1). Catalysed by adenosylhomocysteinase: ahcY (NEE14_012890).
4. L-Serine + L-Homocysteine => L-Cystathionine. Reaction R01290.

Further reactions:
* 5-Methyltetrahydrofolate <=> Tetrahydrofolate. 5-Methyltetrahydrofolate + L-Homocysteine <=> Tetrahydrofolate + L-Methionine (R00946, EC 2.1.1.13). Catalysed by 5-methyltetrahydrofolate--homocysteine methyltransferase: metH (NEE14_015790).
* Tetrahydrofolate <=> 5,10-Methylenetetrahydrofolate. [Protein]-S8-aminomethyldihydrolipoyllysine + Tetrahydrofolate <=> Dihydrolipoylprotein + 5,10-Methylenetetrahydrofolate + Ammonia (R04125, EC 2.1.2.10). Catalysed by glycine cleavage system T protein (aminomethyltransferase): gcvT (NEE14_005420).
* 5,10-Methylenetetrahydrofolate <=> Dihydrofolate. dUMP + 5,10-Methylenetetrahydrofolate <=> Dihydrofolate + dTMP (R02101, EC 2.1.1.45). Catalysed by thymidylate synthase: NEE14_014135.
* 5,10-Methylenetetrahydrofolate => 5-Methyltetrahydrofolate. 5-Methyltetrahydrofolate + NAD+ <=> 5,10-Methylenetetrahydrofolate + NADH + H+ (R07168, EC 1.5.1.54). Catalysed by methylenetetrahydrofolate reductase (NADH): metF (NEE14_005550).
* 5,10-Methenyltetrahydrofolate => Folinic acid. Folinic acid <=> 5,10-Methenyltetrahydrofolate + H2O (R02300, EC 2.1.2.10). Catalysed by glycine cleavage system T protein (aminomethyltransferase): gcvT.
* 5,10-Methenyltetrahydrofolate => Tetrahydrofolate. 5'-Phosphoribosylglycinamide + 5,10-Methenyltetrahydrofolate + H2O <=> 5'-Phosphoribosyl-N-formylglycinamide + Tetrahydrofolate (R04326, EC 2.1.2.2). Catalysed by phosphoribosylglycinamide formyltransferase 1: purN (NEE14_010940).
* 10-Formyltetrahydrofolate <=> Tetrahydrofolate. 10-Formyltetrahydrofolate + 5'-Phosphoribosylglycinamide <=> Tetrahydrofolate + 5'-Phosphoribosyl-N-formylglycinamide (R04325, EC 2.1.2.2). Catalysed by phosphoribosylglycinamide formyltransferase 1: purN.
* 10-Formyltetrahydrofolate <=> Tetrahydrofolate. 10-Formyltetrahydrofolate + 1-(5'-Phosphoribosyl)-5-amino-4-imidazolecarboxamide <=> Tetrahydrofolate + 1-(5'-Phosphoribosyl)-5-formamido-4-imidazolecarboxamide (R04560, EC 2.1.2.3). Catalysed by phosphoribosylaminoimidazolecarboxamide formyltransferase / IMP cyclohydrolase: purH (NEE14_014600).

Other genes on the map:
* gcvP (NEE14_015625): glycine cleavage system P protein (glycine dehydrogenase) [K00281; EC 1.4.4.2]
* lpdA (NEE14_011455): dihydrolipoyl dehydrogenase [K00382; EC 1.8.1.4]
* gcvH (NEE14_012185): glycine cleavage system H protein [K02437]

The pathway described above: One carbon pool by folate - Parabacteroides absconsus
KEGG pathway pabc00670
Class: Metabolism > Metabolism of cofactors and vitamins

Modules complete in this genome:
* Glycine cleavage system (M00621)
